Solute transport > carrier-mediated transport > APC superfamily > SulP family > molybdate transporter (MOT)
Quercus lobata, MapMan bin assignment (PLAZA 5.0)

Identifier: 24.2.3.1.2
Parent bin: Solute transport > carrier-mediated transport > APC superfamily > SulP family

Genes assigned to this bin (3):
- LOC115970823 (molybdate transporter 1-like)
- MOT2 (sulfate transmembrane transporter)
- QL12p031162
